A KEGG organism pathway
Organism: Musa acuminata (dessert banana) (Eukaryotes > Plants > Monocots > Banana family)
Projected from a reference pathway through KEGG orthologs, so not all of it need apply to this organism.

Reactions
  5-Carboxy-2-pentenoyl-CoA => (3S)-3-Hydroxyadipyl-CoA. 5-Carboxy-2-pentenoyl-CoA + H2O <=> (3S)-3-Hydroxyadipyl-CoA (R06942, EC 4.2.1.17). Catalysed by enoyl-CoA hydratase: 103993324, 103970433.
  (3S)-3-Hydroxyadipyl-CoA => 3-Oxoadipyl-CoA. (3S)-3-Hydroxyadipyl-CoA + NAD+ <=> 3-Oxoadipyl-CoA + NADH + H+ (R06941, EC 1.1.1.157). Catalysed by 3-hydroxybutyryl-CoA dehydrogenase: 103998470.
  Phenylpyruvate <=> L-Phenylalanine. L-Phenylalanine + 2-Oxoglutarate <=> Phenylpyruvate + L-Glutamate (R00694, EC 2.6.1.1, 2.6.1.5, 2.6.1.9). Catalysed by aspartate aminotransferase, chloroplastic: 103989864; tyrosine aminotransferase: 103978985, 103977045, 103999327; histidinol-phosphate aminotransferase: 103982821; aspartate aminotransferase, cytoplasmic: 103980913, 103992797; aspartate aminotransferase, mitochondrial: 103987825; bifunctional aspartate aminotransferase and glutamate/aspartate-prephenate aminotransferase: 103986371.
  Phenylpyruvate => 2-Hydroxyphenylacetate. Phenylpyruvate + Oxygen <=> 2-Hydroxyphenylacetate + CO2 (R01372, EC 1.13.11.27). Catalysed by 4-hydroxyphenylpyruvate dioxygenase: 103999505.
  Phenylpyruvate <=> 2-Hydroxy-3-phenylpropenoate (R01378, EC 5.3.2.1). Catalysed by phenylpyruvate tautomerase: 103992538, 103986889, 103974496, 103984178.
  2-Phenylacetamide => Phenylacetic acid. 2-Phenylacetamide + H2O <=> Phenylacetic acid + Ammonia (R02540, EC 3.5.1.4). Catalysed by amidase: 103975817, 103977720.
  L-Phenylalanine => trans-Cinnamate. L-Phenylalanine <=> trans-Cinnamate + Ammonia (R00697, EC 4.3.1.24). Catalysed by phenylalanine ammonia-lyase: 103978140, 103983874, 103972164, 103985827, 103994974, 103998043, 103971627, 104000863.
  L-Phenylalanine => Phenethylamine. L-Phenylalanine <=> Phenethylamine + CO2 (R00699, EC 4.1.1.28). Catalysed by aromatic-L-amino-acid/L-tryptophan decarboxylase: 103999582, 103990339, 103971698.
  Phenethylamine <=> Phenylacetaldehyde. Phenethylamine + Oxygen + H2O <=> Phenylacetaldehyde + Ammonia + Hydrogen peroxide (R02613, EC 1.4.3.21). Catalysed by primary-amine oxidase: 103968460, 103994655, 103997609, 103987137, 103987620, 103995027, 103993955, 103993259.

This pathway is Phenylalanine metabolism - Musa acuminata (dessert banana).
KEGG pathway mus00360
Class: Metabolism > Amino acid metabolism
